A KEGG organism pathway
Organism: Beta proteobacterium CB (Prokaryotes > Bacteria > Betaproteobacteria > unclassified Betaproteobacteria)
The steps and any description are KEGG's general ones. This genome's genes are matched to them by orthology.
Only part of this genome's gene assignments is listed here.

Genes:
* D521_0858: serine O-acetyltransferase [K00640; EC 2.3.1.30]
* D521_1407: poly-beta-1,6-N-acetyl-D-glucosamine synthase [K11936; EC 2.4.1.-]

Name of this pathway: Exopolysaccharide biosynthesis - Beta proteobacterium CB
KEGG pathway bprc00543
Class: Metabolism > Glycan biosynthesis and metabolism

Extracellular polysaccharides or exopolysaccharides (EPS) are diverse macromolecules synthesized by microorganisms and secreted into the surrounding environment. Major parts of biofilms for bacterial communities are formed by exopolysaccharides, such as colonic acid, alginate, Psl polysaccharide, poly-N-acetyl-glucosamine and vibrio polysaccharide. Other examples of EPSs include amylovoran and stewartan in plant-pathogenic bacteria, as well as industrially used xanthan.
